External stimuli response > gravity > sensing and signalling > transcription factor (SCR)
Chenopodium quinoa, MapMan bin assignment (PLAZA 5.0)

Identifier: 26.3.1.5
Parent bin: External stimuli response > gravity > sensing and signalling

Genes assigned to this bin (2):
- AUR62027115
- AUR62012891
